One subsystem of AGORA2 Dorea formicigenerans ERR1203975, a genome-scale metabolic model of Dorea formicigenerans ERR1203975, version 2.01: 3 reactions and 4 genes.

1. Acetyl Coenzyme A Carboxylase, EC 6.4.1.2
   Acetyl-CoA + ATP + Bicarbonate => ADP + H+ + Malonyl-CoA + phosphate  (cytosol)
   Genes: ERR1203975.contigs.RAST.CDS.2568

2. Malonyl Coenzyme A-Acp Transacylase, EC 2.3.1.85
   acyl carrier protein + Malonyl-CoA <=> CoA + Malonyl-[acyl-carrier protein]  (cytosol)
   Genes: ERR1203975.contigs.RAST.CDS.1281

3. Acetyl Coenzyme A Acp Transacylase, EC 2.3.1.38
   acyl carrier protein + Acetyl-CoA <=> Acetyl-ACP + CoA  (cytosol)
   Genes: ERR1203975.contigs.RAST.CDS.1278 and ERR1203975.contigs.RAST.CDS.1283

Genes: ERR1203975.contigs.RAST.CDS.2568, ERR1203975.contigs.RAST.CDS.1278, ERR1203975.contigs.RAST.CDS.1283, ERR1203975.contigs.RAST.CDS.1281

Subsystem: Fatty acid oxidation